L-phenylalanine biosynthesis in Streptomyces spinoverrucosus

Class: Amino-acid biosynthesis. Proteins placed by automatic annotation (unreviewed entries).

Sub-pathway: phenylpyruvate from prephenate
Step 1 of 1: prephenate dehydratase (EC 4.2.1.51). Genes: SSP24_04290 (A0A4Y3V7G4), SSP24_51750 (A0A4Y3VP96)
  prephenate + H(+) = 3-phenylpyruvate + CO2 + H2O [RHEA:21648]
